A KEGG organism pathway
Organism: Arsenophonus apicola ArsBeeUS (Prokaryotes > Bacteria > Enterobacteria > Arsenophonus)
Derived from the reference map by orthology, which does not show that the pathway is active here.
Only part of this genome's gene assignments is listed here.

## Reactions
  L-Glutamate => N-Acetyl-L-glutamate. Acetyl-CoA + L-Glutamate <=> CoA + N-Acetyl-L-glutamate (R00259, EC 2.3.1.1). Catalysed by amino-acid N-acetyltransferase: argA (LDL57_03780).
  N-Acetyl-L-citrulline => L-Citrulline. N-Acetyl-L-citrulline + H2O <=> Acetate + L-Citrulline (R09107, EC 3.5.1.16). Catalysed by acetylornithine deacetylase: argE (LDL57_00785).
  Ammonia => L-Glutamine. ATP + L-Glutamate + Ammonia <=> ADP + Orthophosphate + L-Glutamine (R00253, EC 6.3.1.2). Catalysed by glutamine synthetase: glnA (LDL57_00780).
  L-Glutamine => Carbamoyl phosphate. 2 ATP + L-Glutamine + HCO3- + H2O <=> 2 ADP + Orthophosphate + L-Glutamate + Carbamoyl phosphate (R00575, EC 6.3.5.5). Catalysed by carbamoyl-phosphate synthase large subunit: carB (LDL57_12875); carbamoyl-phosphate synthase small subunit: carA (LDL57_12880).
  N-Acetylornithine => L-Ornithine. N-Acetylornithine + H2O <=> Acetate + L-Ornithine (R00669, EC 3.5.1.16). Catalysed by acetylornithine deacetylase: argE.
  Ammonia <=> Carbamoyl phosphate. ATP + Ammonia + HCO3- <=> ADP + Carbamoyl phosphate + H2O (R00150, EC 2.7.2.2). Catalysed by carbamate kinase: arcC (LDL57_01775).
  L-Glutamate <=> Ammonia. L-Glutamate + NADP+ + H2O <=> 2-Oxoglutarate + Ammonia + NADPH + H+ (R00248, EC 1.4.1.4). Catalysed by glutamate dehydrogenase (NADP+): gdhA (LDL57_00270).
  L-Glutamine => Ammonia. L-Glutamine + H2O <=> L-Glutamate + Ammonia (R00256, EC 3.5.1.2, 6.3.5.5). Catalysed by glutaminase: glsB (LDL57_02675); carbamoyl-phosphate synthase large subunit: carB; carbamoyl-phosphate synthase small subunit: carA.
  2-Oxoglutarate => L-Glutamate. L-Alanine + 2-Oxoglutarate <=> Pyruvate + L-Glutamate (R00258, EC 2.6.1.2). Catalysed by alanine-synthesizing transaminase: LDL57_05335.
  2-Oxoglutarate => L-Glutamate. L-Aspartate + 2-Oxoglutarate <=> Oxaloacetate + L-Glutamate (R00355, EC 2.6.1.1). Catalysed by aspartate aminotransferase: LDL57_10115.

Name of this pathway: Arginine biosynthesis - Arsenophonus apicola ArsBeeUS
KEGG pathway aet00220
Class: Metabolism > Amino acid metabolism
